MapMan bin: Cell cycle organisation > mitosis and meiosis > meiotic recombination > meiotic crossover > class II interference-insensitive crossover pathway > MUS81-independent pathway > endonuclease (FAN1)
Species: Schrenkiella parvula
Database: MapMan bin assignment (PLAZA 5.0)
Identifier: 13.3.5.5.2.2.1
Parent bin: Cell cycle organisation > mitosis and meiosis > meiotic recombination > meiotic crossover > class II interference-insensitive crossover pathway > MUS81-independent pathway

Genes assigned to this bin (1):
- Sp1g35310
